MapMan bin: Protein modification > S-glutathionylation
Species: Oryza sativa ssp. japonica
Database: MapMan bin assignment (PLAZA 5.0)
Identifier: 18.8
Parent bin: Protein modification
Child terms with annotated genes: Protein modification > S-glutathionylation > glutaredoxin (21)

Protein modification > S-glutathionylation > glutaredoxin (21):
- LOC107275706 (monothiol glutaredoxin-S8)
- LOC107276177 (putative glutaredoxin-C12)
- LOC107278423 (glutaredoxin-C9-like)
- LOC4325734 (glutaredoxin-C1-like)
- LOC4326324 (monothiol glutaredoxin-S5-like)
- LOC4326522 (putative glutaredoxin-C2)
- LOC4327316 (monothiol glutaredoxin-S2-like)
- LOC4327691 (monothiol glutaredoxin-S3-like)
- LOC4329462 (glutaredoxin-C3-like)
- LOC4329999 (glutaredoxin-C4, chloroplastic-like)
- LOC4330145 (monothiol glutaredoxin-S6-like)
- LOC4335686 (glutaredoxin-C5-like)
- LOC4336354 (glutaredoxin-C6-like)
- LOC4338050 (glutaredoxin-C7)
- LOC4341733 (glutaredoxin-C8-like)
- LOC4351046 (glutaredoxin-C10-like)
- LOC4352425 (putative glutaredoxin-C14)
- LOC4352426 (glutaredoxin-C15-like)
- LOC9269420 (monothiol glutaredoxin-S10-like)
- LOC9269479 (putative glutaredoxin-C11)
- LOC9269626 (glutaredoxin pseudogene)
